Thiamine diphosphate biosynthesis in Neobacillus bataviensis

Class: Cofactor biosynthesis. Proteins placed by automatic annotation (unreviewed entries).

Sub-pathway: 4-methyl-5-(2-phosphoethyl)-thiazole from 5-(2-hydroxyethyl)-4-methylthiazole
Step 1 of 1: hydroxyethylthiazole kinase (EC 2.7.1.50). Genes: thiM (FB550_101287, A0A561DY60)
  5-(2-hydroxyethyl)-4-methylthiazole + ATP = 4-methyl-5-(2-phosphooxyethyl)-thiazole + ADP + H(+) [RHEA:24212]

Sub-pathway: thiamine phosphate from 4-amino-2-methyl-5-diphosphomethylpyrimidine and 4-methyl-5-(2-phosphoethyl)-thiazole
Step 1 of 1: thiamine phosphate synthase (EC 2.5.1.3). Genes: thiE (FB550_101285, A0A561DY24)
  2-(2-carboxy-4-methylthiazol-5-yl)ethyl phosphate + 4-amino-2-methyl-5-(diphosphooxymethyl)pyrimidine + 2 H(+) = thiamine phosphate + CO2 + diphosphate [RHEA:47848]
  2-[(2R,5Z)-2-carboxy-4-methylthiazol-5(2H)-ylidene]ethyl phosphate + 4-amino-2-methyl-5-(diphosphooxymethyl)pyrimidine + 2 H(+) = thiamine phosphate + CO2 + diphosphate [RHEA:47844]
  4-methyl-5-(2-phosphooxyethyl)-thiazole + 4-amino-2-methyl-5-(diphosphooxymethyl)pyrimidine + H(+) = thiamine phosphate + diphosphate [RHEA:22328]

Not placed at a step:
Member: glycine oxidase (EC 1.4.3.19). Genes: FB550_101647 (A0A561DZ55)
  glycine + O2 + H2O = glyoxylate + H2O2 + NH4(+) [RHEA:11532]
Member: tRNA uracil 4-sulfurtransferase (EC 2.8.1.4). Genes: thiI (FB550_104229, A0A561DH69)
  [ThiI sulfur-carrier protein]-S-sulfanyl-L-cysteine + a uridine in tRNA + 2 reduced [2Fe-2S]-[ferredoxin] + ATP + H(+) = [ThiI sulfur-carrier protein]-L-cysteine + a 4-thiouridine in tRNA + 2 oxidized [2Fe-2S]-[ferredoxin] + AMP + diphosphate [RHEA:24176]
  [ThiS sulfur-carrier protein]-C-terminal Gly-Gly-AMP + S-sulfanyl-L-cysteinyl-[cysteine desulfurase] + AH2 = [ThiS sulfur-carrier protein]-C-terminal-Gly-aminoethanethioate + L-cysteinyl-[cysteine desulfurase] + A + AMP + 2 H(+) [RHEA:43340]
Member: phosphomethylpyrimidine synthase (EC 4.1.99.17). Genes: thiC (FB550_101231, A0A561DXX4)
  5-amino-1-(5-phospho-beta-D-ribosyl)imidazole + S-adenosyl-L-methionine = 4-amino-2-methyl-5-(phosphooxymethyl)pyrimidine + CO + 5'-deoxyadenosine + formate + L-methionine + 3 H(+) [RHEA:24840]
Member: thiazole synthase (EC 2.8.1.10). Genes: thiG (FB550_101649, A0A561DZ74)
  [ThiS sulfur-carrier protein]-C-terminal-Gly-aminoethanethioate + 2-iminoacetate + 1-deoxy-D-xylulose 5-phosphate = [ThiS sulfur-carrier protein]-C-terminal Gly-Gly + 2-[(2R,5Z)-2-carboxy-4-methylthiazol-5(2H)-ylidene]ethyl phosphate + 2 H2O + H(+) [RHEA:26297]
Member: aminopyrimidine aminohydrolase (EC 3.5.99.2). Genes: pqqC (FB550_12278, A0A561CGU4), FB550_101282 (A0A561DY19)
  4-amino-5-aminomethyl-2-methylpyrimidine + H2O = 4-amino-5-hydroxymethyl-2-methylpyrimidine + NH4(+) [RHEA:31799]
  thiamine + H2O = 5-(2-hydroxyethyl)-4-methylthiazole + 4-amino-5-hydroxymethyl-2-methylpyrimidine + H(+) [RHEA:17509]
